5-phospho-alpha-D-ribose 1-diphosphate biosynthesis in Massilia arenae

Class: Metabolic intermediate biosynthesis. Proteins placed by automatic annotation (unreviewed entries).

Sub-pathway: 5-phospho-alpha-D-ribose 1-diphosphate from D-ribose 5-phosphate (route I)
Step 1 of 1: ribose-phosphate diphosphokinase (EC 2.7.6.1). Genes: prs (FVD38_19955, A0A5C7FSL0)
  D-ribose 5-phosphate + ATP = 5-phospho-alpha-D-ribose 1-diphosphate + AMP + H(+) [RHEA:15609]

Not placed at a step:
Member: phosphopentomutase (EC 5.4.2.7). Genes: deoB (FVD38_04980, A0A5C7G053)
  2-deoxy-alpha-D-ribose 1-phosphate = 2-deoxy-D-ribose 5-phosphate [RHEA:27658]
  alpha-D-ribose 1-phosphate = D-ribose 5-phosphate [RHEA:18793]
